A KEGG organism pathway
Organism: Winslowiella toletana (Prokaryotes > Bacteria > Enterobacteria > Winslowiella)
Projected from a reference pathway through KEGG orthologs, so not all of it need apply to this organism.

[Interactions and regulation (reference wiring, genes placed by orthology)]
  Sulfate/Thiosulfate is linked to the complex of cysA + cysW + cysT + RIN69_16310 [cysP] (relation type not given).
  Orthophosphate is linked to the complex of pstB + pstA + pstC/RIN69_16580 [pstC] + pstS/RIN69_05435 [pstS] (relation type not given).
  Nitrate/Nitrite/Cyanate is linked to the complex of RIN69_10300 [nrtC] + ntrB + RIN69_10290 [nrtA] (relation type not given).
  L-Lysine/L-Arginine/L-Ornithine is linked to the complex of RIN69_15650 [hisQ] + RIN69_15645 [hisM] + hisP (relation type not given).
  L-Glutamine is linked to the complex of glnQ + glnP + glnH (relation type not given).
  Orthophosphoric monoester is linked to the complex of phnC + phnE + phnD (relation type not given).
  L-Histidine is linked to the complex of hisP + RIN69_15650 [hisQ] + RIN69_15645 [hisM] + hisJ (relation type not given).
  Taurine is linked to the complex of tauB + tauC + tauA (relation type not given).
  Alkanesulfonate is linked to the complex of ssuB/RIN69_11725 [ssuB] + ssuC/RIN69_11735 [ssuC] + RIN69_08390 [ssuA]/RIN69_11620 [ssuA]/RIN69_11730 [ssuA] (relation type not given).
  4-Amino-5-hydroxymethyl-2-methylpyrimidine/N-Formyl-4-amino-5-aminomethyl-2-methylpyrimidine is linked to the complex of RIN69_14300 [thiZ] + RIN69_14305 [thiX] + RIN69_14310 [thiY] (relation type not given).
  L-Arginine is linked to the complex of artP + artQ + artM + artJ + RIN69_08100 [artJ] (relation type not given).
  L-Glutamate/L-Aspartate is linked to the complex of RIN69_06790 [gltL] + RIN69_06800 [gltJ] + gltK + RIN69_06805 [gltI] (relation type not given).
  Spermidine/Putrescine is linked to the complex of potA + potB + potC + potD (relation type not given).
  Thiamine is linked to the complex of thiQ + thiP + thiB (relation type not given).
  Fe3+ is linked to the complex of fbpC + RIN69_18175 [afuB] + RIN69_18180 [afuA] (relation type not given).
  Molybdate is linked to the complex of modF + modC + modB + modA/RIN69_18700 [modA] (relation type not given).
  L-Cystine is linked to the complex of tcyN + tcyL + tcyJ (relation type not given).
  L-Amino acid is linked to the complex of RIN69_02175 [aapP] + RIN69_02180 [aapM] + RIN69_02185 [aapQ] + RIN69_02190 [aapJ] (relation type not given).
  Lipoprotein is linked to the complex of lolD + lolC/lolE (relation type not given).
  Putrescine is linked to the complex of potI + potG + potF + potH (relation type not given).
  Lipopolysaccharide is linked to the complex of lptB + lptG + lptF (relation type not given).
  Heme is linked to the complex of ccmA + ccmB + RIN69_15880 [ccmC] (relation type not given).
  Maltose/Maltodextrin is linked to the complex of malK + malG + malF + malE (relation type not given).
  Betaine/Choline/L-Proline is linked to the complex of proV + proW + proX (relation type not given).
  Betaine/Choline/L-Proline is linked to the complex of osmV/RIN69_07750 [opuA] + osmW group (osmW, osmY, RIN69_07745 [opuBD], RIN69_07755 [opuBD]) + RIN69_07740 [opuC]/RIN69_11150 [opuC] (relation type not given).
  Galactose oligosaccharide/Cyclomaltodextrin/Maltodextrin is linked to malK (relation type not given).
  L-Valine/L-Leucine/L-Isoleucine is linked to the complex of livF + livG + RIN69_01355 [livM] + livH + RIN69_01345 [livK] (relation type not given).
  Mannitol/D-Sorbitol is linked to malK (relation type not given).
  D-Methionine is linked to the complex of metN/RIN69_13495 [metN] + RIN69_04695 [metI]/RIN69_13490 [metI] + RIN69_04690 [metQ]/RIN69_11460 [metQ]/RIN69_13500 [metQ] (relation type not given).
  Urea is linked to the complex of urtE/RIN69_07580 [urtE] + urtD + urtC + urtB + urtA (relation type not given).
  Oligopeptide is linked to the complex of oppF + RIN69_12645 [oppD] + oppC + oppB + oppA/RIN69_12140 [oppA]/RIN69_12665 [oppA] (relation type not given).
  Dipeptide/Heme/5-Aminolevulinate is linked to the complex of RIN69_00450 [dppF] + dppD + dppC + dppB + RIN69_00430 [dppA]/RIN69_11885 [dppA] (relation type not given).
  alpha,alpha-Trehalose/Maltose is linked to malK (relation type not given).
  Glutathione is linked to the complex of gsiA + gsiD + gsiC + gsiB (relation type not given).
  Phospholipid is linked to the complex of mlaF + mlaE + mlaC + mlaD + mlaB (relation type not given).
  Vitamin B12 is linked to the complex of btuD + btuC + btuF (relation type not given).
  Coelichelin/Fe-enterobactin is linked to the complex of fepB + fepD + RIN69_14355 [fepC] + fepG (relation type not given).
  Fe(III)hydroxamate is linked to the complex of fhuD + fhuB + fhuC (relation type not given).
  Zinc cation is linked to the complex of znuC + znuB + znuA (relation type not given).
  Fe2+/Manganese is linked to the complex of RIN69_16425 [sitB] + RIN69_16435 [sitD] + RIN69_16430 [sitC] + RIN69_16420 [sitA] (relation type not given).
  L-Arabinose is linked to the complex of araG + araH + RIN69_11030 [araF] (relation type not given).
  Methyl beta-D-galactoside is linked to the complex of mglA + mglC + mglB (relation type not given).
  D-Xylose is linked to the complex of RIN69_00155 [xylG] + gguB + xylF (relation type not given).
  AI-2/D-Ribose/D-Xylose is linked to the complex of rbsA/RIN69_10880 [rbsA] + rbsC/RIN69_10885 [rbsC] + rbsB/RIN69_10875 [rbsB] (relation type not given).
  D-Galactofuranose is linked to the complex of ytfQ + ytfR + ytfT/yjfF (relation type not given).
  sn-Glycerol 3-phosphate is linked to the complex of RIN69_01385 [ugpC] + ugpE + ugpA + ugpB (relation type not given).
  myo-Inositol is linked to the complex of RIN69_14510 [inositol transport system ATP-binding protein] + RIN69_14505 [inositol transport system permease protein] + RIN69_00710 [inositol transport system substrate-binding protein]/RIN69_14515 [inositol transport system substrate-binding protein] (relation type not given).

[Genes]
  RIN69_16310: sulfate ABC transporter substrate-binding protein [K02048]
  RIN69_21710: sulfate ABC transporter substrate-binding protein [K23163]
  cysT (RIN69_16305): sulfate/thiosulfate ABC transporter permease CysT [K02046]
  cysW (RIN69_16300): sulfate/thiosulfate ABC transporter permease CysW [K02047]
  cysA (RIN69_16295): sulfate/thiosulfate ABC transporter ATP-binding protein CysA [K02045; EC 7.3.2.3]
  RIN69_10290: CmpA/NrtA family ABC transporter substrate-binding protein [K15576]
  ntrB (RIN69_10295): nitrate ABC transporter permease [K15577]
  RIN69_10300: ABC transporter ATP-binding protein [K15578; EC 7.3.2.4]
  tauA (RIN69_01815): taurine ABC transporter substrate-binding protein [K15551]
  tauC (RIN69_01825): taurine ABC transporter permease TauC [K15552]
  tauB (RIN69_01820): taurine ABC transporter ATP-binding subunit [K10831; EC 7.6.2.7]
  RIN69_08390: sulfonate ABC transporter substrate-binding protein [K15553]
  RIN69_11620: sulfonate ABC transporter substrate-binding protein [K15553]
  RIN69_11730: ABC transporter substrate-binding protein [K15553]
  ssuC (RIN69_08380): aliphatic sulfonate ABC transporter permease SsuC [K15554]
  RIN69_11735: ABC transporter permease subunit [K15554]
  ssuB (RIN69_08375): aliphatic sulfonates ABC transporter ATP-binding protein [K15555; EC 7.6.2.14]
  RIN69_11725: ABC transporter ATP-binding protein [K15555; EC 7.6.2.14]
  RIN69_14310: ABC transporter substrate-binding protein [K15598]
  RIN69_14305: ABC transporter permease [K15599]
  RIN69_14300: ABC transporter ATP-binding protein [K15600]
  modA (RIN69_07465): molybdate ABC transporter substrate-binding protein [K02020]
  RIN69_18700: substrate-binding domain-containing protein [K02020]
  modB (RIN69_07470): molybdate ABC transporter permease subunit [K02018]
  modC (RIN69_07475): molybdenum ABC transporter ATP-binding protein ModC [K02017; EC 7.3.2.5]
  modF (RIN69_07435): molybdate ABC transporter ATP-binding protein ModF [K05776]
  RIN69_18180: ABC transporter substrate-binding protein [K02012]
  RIN69_18175: iron ABC transporter permease [K02011]
  fbpC (RIN69_18170): ferric ABC transporter ATP-binding protein [K02010; EC 7.2.2.7]
  thiB (RIN69_04035): thiamine ABC transporter substrate binding subunit [K02064]
  thiP (RIN69_04030): thiamine/thiamine pyrophosphate ABC transporter permease ThiP [K02063]
  thiQ (RIN69_04025): thiamine ABC transporter ATP-binding protein ThiQ [K02062; EC 7.6.2.15]
  potD (RIN69_09575): spermidine/putrescine ABC transporter substrate-binding protein PotD [K11069]
  potC (RIN69_09585): spermidine/putrescine ABC transporter permease PotC [K11070]
  potB (RIN69_09590): spermidine/putrescine ABC transporter permease PotB [K11071]
  potA (RIN69_09595): spermidine/putrescine ABC transporter ATP-binding protein PotA [K11072; EC 7.6.2.11]
  potF (RIN69_08070): spermidine/putrescine ABC transporter substrate-binding protein PotF [K11073]
  potI (RIN69_08085): putrescine ABC transporter permease PotI [K11074]
  potH (RIN69_08080): putrescine ABC transporter permease PotH [K11075]
  potG (RIN69_08075): putrescine ABC transporter ATP-binding subunit PotG [K11076; EC 7.6.2.16]
  proX (RIN69_17365): glycine betaine/L-proline ABC transporter substrate-binding protein ProX [K02002]
  proW (RIN69_17360): glycine betaine/L-proline ABC transporter permease ProW [K02001]
  proV (RIN69_17355): glycine betaine/L-proline ABC transporter ATP-binding protein ProV [K02000; EC 7.6.2.9]
  RIN69_07740: ABC transporter substrate-binding protein [K05845]
  RIN69_11150: glycine betaine ABC transporter substrate-binding protein [K05845]
  RIN69_07745: ABC transporter permease [K05846]
  RIN69_07755: ABC transporter permease [K05846]
  osmW (RIN69_11145): osmoprotectant ABC transporter permease OsmW [K05846]
  osmY (RIN69_11155): osmoprotectant ABC transporter permease OsmY [K05846]
  RIN69_07750: ABC transporter ATP-binding protein [K05847; EC 7.6.2.9]
  osmV (RIN69_11140): osmoprotectant ABC transporter ATP-binding protein OsmV [K05847; EC 7.6.2.9]
  malE (RIN69_20760): maltose/maltodextrin ABC transporter substrate-binding protein MalE [K10108]
  malF (RIN69_20765): maltose ABC transporter permease MalF [K10109]
  malG (RIN69_20770): maltose ABC transporter permease MalG [K10110]
  malK (RIN69_20755): maltose/maltodextrin ABC transporter ATP-binding protein MalK [K10111; EC 7.5.2.-]
  mlaC (RIN69_02500): phospholipid-binding protein MlaC [K07323]
  mlaD (RIN69_02495): outer membrane lipid asymmetry maintenance protein MlaD [K02067]
  mlaE (RIN69_02490): lipid asymmetry maintenance ABC transporter permease subunit MlaE [K02066]
  mlaB (RIN69_02505): lipid asymmetry maintenance protein MlaB [K07122]
  mlaF (RIN69_02485): phospholipid ABC transporter ATP-binding protein MlaF [K02065]
  RIN69_10875: substrate-binding domain-containing protein [K10439]
  rbsB (RIN69_22130): ribose ABC transporter substrate-binding protein RbsB [K10439]
  RIN69_10885: ABC transporter permease [K10440]
  rbsC (RIN69_22135): ribose ABC transporter permease [K10440]
  RIN69_10880: sugar ABC transporter ATP-binding protein [K10441; EC 7.5.2.7]
  rbsA (RIN69_22140): ribose ABC transporter ATP-binding protein RbsA [K10441; EC 7.5.2.7]
  rbsD (RIN69_22145): D-ribose pyranase [K06726; EC 5.4.99.62]
  RIN69_11030: arabinose ABC transporter substrate-binding protein [K10537]
  araH (RIN69_11040): L-arabinose ABC transporter permease AraH [K10538]
  araG (RIN69_11035): L-arabinose ABC transporter ATP-binding protein AraG [K10539; EC 7.5.2.12]
  ytfQ (RIN69_10995): galactofuranose ABC transporter, galactofuranose-binding protein YtfQ [K23508]
  ytfT (RIN69_11005): galactofuranose ABC transporter, ATP-binding protein YtfT [K23509]
  yjfF (RIN69_11010): galactofuranose ABC transporter, permease protein YjfF [K23509]
  ytfR (RIN69_11000): galactofuranose ABC transporter, ATP-binding protein YtfR [K10820; EC 7.5.2.9]
  mglB (RIN69_15055): galactose/glucose ABC transporter substrate-binding protein MglB [K10540]
  mglC (RIN69_15045): galactose/methyl galactoside ABC transporter permease MglC [K10541]
  mglA (RIN69_15050): galactose/methyl galactoside ABC transporter ATP-binding protein MglA [K10542; EC 7.5.2.11]
  xylF (RIN69_00160): D-xylose ABC transporter substrate-binding protein [K10543]
  gguB (RIN69_00150): sugar ABC transporter permease [K10544]
  RIN69_00155: xylose ABC transporter ATP-binding protein [K10545; EC 7.5.2.10]
  RIN69_00710: sugar ABC transporter substrate-binding protein [K17213]
  RIN69_14515: sugar ABC transporter substrate-binding protein [K17213]
  RIN69_14505: ABC transporter permease [K17214]
  RIN69_14510: sugar ABC transporter ATP-binding protein [K17215]
  ugpB (RIN69_01370): sn-glycerol-3-phosphate ABC transporter substrate-binding protein UgpB [K05813]
  ugpA (RIN69_01375): sn-glycerol-3-phosphate ABC transporter permease UgpA [K05814]
  ugpE (RIN69_01380): sn-glycerol-3-phosphate ABC transporter permease UgpE [K05815]
  RIN69_01385: sn-glycerol-3-phosphate import ATP-binding protein UgpC [K05816; EC 7.6.2.10]
  RIN69_05435: phosphate ABC transporter substrate-binding protein PstS family protein [K02040]
  pstS (RIN69_22290): phosphate ABC transporter substrate-binding protein PstS [K02040]
  RIN69_16580: ABC transporter permease subunit [K02037]
  pstC (RIN69_22295): phosphate ABC transporter permease PstC [K02037]
  pstA (RIN69_16575): phosphate ABC transporter permease PstA [K02038]
  pstA (RIN69_22300): phosphate ABC transporter permease PstA [K02038]
  pstB (RIN69_16570): phosphate ABC transporter ATP-binding protein PstB [K02036; EC 7.3.2.1]
  pstB (RIN69_22305): phosphate ABC transporter ATP-binding protein PstB [K02036; EC 7.3.2.1]
  phnD (RIN69_14405): phosphonate ABC transporter substrate-binding protein [K02044]
  phnE (RIN69_14395): phosphonate ABC transporter, permease protein PhnE [K02042]
  phnE (RIN69_14400): phosphonate ABC transporter, permease protein PhnE [K02042]
  phnC (RIN69_14410): phosphonate ABC transporter ATP-binding protein [K02041; EC 7.3.2.2]
  RIN69_15645: ABC transporter permease [K10015]
  RIN69_15650: histidine ABC transporter permease HisQ [K10016]
  hisP (RIN69_15640): histidine ABC transporter ATP-binding protein HisP [K10017; EC 7.4.2.1]
  hisJ (RIN69_15655): histidine ABC transporter substrate-binding protein HisJ [K10014]
  glnH (RIN69_07900): glutamine ABC transporter substrate-binding protein GlnH [K10036]
  glnP (RIN69_07895): glutamine ABC transporter permease GlnP [K10037]
  glnQ (RIN69_07890): glutamine ABC transporter ATP-binding protein GlnQ [K10038; EC 7.4.2.1]
  RIN69_08100: arginine ABC transporter substrate-binding protein [K09996]
  artJ (RIN69_08115): arginine ABC transporter substrate-binding protein [K09997]
  artM (RIN69_08105): arginine ABC transporter permease ArtM [K09998]
  artQ (RIN69_08110): arginine ABC transporter permease ArtQ [K09999]
  artP (RIN69_08120): arginine ABC transporter ATP-binding protein ArtP [K10000; EC 7.4.2.1]
  RIN69_06805: amino acid ABC transporter substrate-binding protein [K10001]
  gltK (RIN69_06795): glutamate/aspartate ABC transporter permease GltK [K10002]
  RIN69_06800: amino acid ABC transporter permease [K10003]
  RIN69_06790: amino acid ABC transporter ATP-binding protein [K10004; EC 7.4.2.1]
  RIN69_02190: amino acid ABC transporter substrate-binding protein [K09969]
  RIN69_02185: amino acid ABC transporter permease [K09970]
  RIN69_02180: amino acid ABC transporter permease [K09971]
  RIN69_02175: amino acid ABC transporter ATP-binding protein [K09972; EC 7.4.2.1]
  tcyJ (RIN69_13620): cystine ABC transporter substrate-binding protein [K02424]
  tcyL (RIN69_13615): cystine ABC transporter permease [K10009]
  tcyN (RIN69_13610): L-cystine ABC transporter ATP-binding protein TcyN [K10010; EC 7.4.2.1]
  RIN69_01345: branched-chain amino acid ABC transporter substrate-binding protein [K01999]
  livH (RIN69_01350): high-affinity branched-chain amino acid ABC transporter permease LivH [K01997]
  RIN69_01355: high-affinity branched-chain amino acid ABC transporter permease LivM [K01998]
  livG (RIN69_01360): high-affinity branched-chain amino acid ABC transporter ATP-binding protein LivG [K01995]
  livF (RIN69_01365): high-affinity branched-chain amino acid ABC transporter ATP-binding protein LivF [K01996]
  RIN69_04690: MetQ/NlpA family lipoprotein [K02073]
  RIN69_11460: MetQ/NlpA family lipoprotein [K02073]
  RIN69_13500: MetQ/NlpA family ABC transporter substrate-binding protein [K02073]
  RIN69_04695: methionine ABC transporter permease MetI [K02072]
  RIN69_13490: methionine ABC transporter permease [K02072]
  metN (RIN69_04700): methionine ABC transporter ATP-binding protein MetN [K02071]
  RIN69_13495: methionine ABC transporter ATP-binding protein [K02071]
  urtA (RIN69_03470): urea ABC transporter substrate-binding protein [K11959]
  urtB (RIN69_03465): urea ABC transporter permease subunit UrtB [K11960]
  urtC (RIN69_03460): urea ABC transporter permease subunit UrtC [K11961]
  urtD (RIN69_03455): urea ABC transporter ATP-binding protein UrtD [K11962]
  urtE (RIN69_03450): urea ABC transporter ATP-binding subunit UrtE [K11963]
  RIN69_07580: ATP-binding cassette domain-containing protein [K11963]
  RIN69_12140: ABC transporter substrate-binding protein [K15580]
  oppA (RIN69_12660): oligopeptide ABC transporter substrate-binding protein OppA [K15580]
  RIN69_12665: ABC transporter substrate-binding protein [K15580]
  oppB (RIN69_12655): oligopeptide ABC transporter permease OppB [K15581]
  oppC (RIN69_12650): oligopeptide ABC transporter permease OppC [K15582]
  RIN69_12645: ABC transporter ATP-binding protein [K15583]
  oppF (RIN69_12640): murein tripeptide/oligopeptide ABC transporter ATP binding protein OppF [K10823]
  RIN69_00430: ABC transporter substrate-binding protein [K12368]
  RIN69_11885: ABC transporter substrate-binding protein [K12368]
  dppB (RIN69_00435): dipeptide ABC transporter permease DppB [K12369]
  dppC (RIN69_00440): dipeptide ABC transporter permease DppC [K12370]
  dppD (RIN69_00445): dipeptide ABC transporter ATP-binding protein [K12371]
  RIN69_00450: peptide ABC transporter ATP-binding protein [K12372]
  sapA (RIN69_12250): ABC transporter substrate-binding protein SapA [K19226]
  sapB (RIN69_12255): putrescine export ABC transporter permease SapB [K19227]
  sapC (RIN69_12320): putrescine export ABC transporter permease SapC [K19228]
  sapD (RIN69_12325): putrescine export ABC transporter ATP-binding protein SapD [K19229]
  sapF (RIN69_12330): putrescine export ABC transporter ATP-binding protein SapF [K19230]
  gsiB (RIN69_07985): glutathione ABC transporter substrate-binding protein GsiB [K13889]
  gsiC (RIN69_07990): glutathione ABC transporter permease GsiC [K13890]
  gsiD (RIN69_07995): glutathione ABC transporter permease GsiD [K13891]
  gsiA (RIN69_07980): glutathione ABC transporter ATP-binding protein GsiA [K13892]
  RIN69_15190: extracellular solute-binding protein [K13893]
  RIN69_15195: microcin C ABC transporter permease YejB [K13894]
  RIN69_15200: microcin C ABC transporter permease [K13895]
  yejF (RIN69_15205): microcin C ABC transporter ATP-binding protein YejF [K13896]
  fepB (RIN69_14370): Fe2+-enterobactin ABC transporter substrate-binding protein [K23185]
  fepD (RIN69_14365): Fe(3+)-siderophore ABC transporter permease [K23186]
  fepG (RIN69_14360): iron-enterobactin ABC transporter permease [K23187]
  RIN69_14355: ABC transporter ATP-binding protein [K23188; EC 7.2.2.17, 7.2.2.-]
  fhuD (RIN69_04475): Fe(3+)-hydroxamate ABC transporter substrate-binding protein FhuD [K23227]
  fhuD (RIN69_09150): Fe(3+)-hydroxamate ABC transporter substrate-binding protein FhuD [K23227]
  fhuB (RIN69_04480): Fe(3+)-hydroxamate ABC transporter permease FhuB [K23228]
  fhuB (RIN69_09155): Fe(3+)-hydroxamate ABC transporter permease FhuB [K23228]
  fhuC (RIN69_04470): Fe3+-hydroxamate ABC transporter ATP-binding protein FhuC [K10829; EC 7.2.2.16]
  btuF (RIN69_04500): vitamin B12 ABC transporter substrate-binding protein BtuF [K06858]
  btuC (RIN69_10525): vitamin B12 ABC transporter permease BtuC [K06073]
  btuD (RIN69_10535): vitamin B12 ABC transporter ATP-binding protein BtuD [K06074; EC 7.6.2.8]
  znuA (RIN69_13305): zinc ABC transporter substrate-binding protein ZnuA [K09815]
  znuB (RIN69_13315): zinc ABC transporter permease subunit ZnuB [K09816]
  znuC (RIN69_13310): zinc ABC transporter ATP-binding protein ZnuC [K09817; EC 7.2.2.20]
  RIN69_16420: metal ABC transporter substrate-binding protein [K11604]
  RIN69_16430: metal ABC transporter permease [K11605]
  RIN69_16435: metal ABC transporter permease [K11606]
  RIN69_16425: ATP-binding cassette domain-containing protein [K11607]
  lolC (RIN69_09550): lipoprotein-releasing ABC transporter permease subunit LolC [K09808]
  lolE (RIN69_09560): lipoprotein-releasing ABC transporter permease subunit LolE [K09808]
  lolD (RIN69_09555): lipoprotein-releasing ABC transporter ATP-binding protein LolD [K09810; EC 7.6.2.-]
  ccmD (RIN69_15875): heme exporter protein CcmD [K02196]
  RIN69_15880: heme ABC transporter permease [K02195]
  ccmB (RIN69_15885): heme exporter protein CcmB [K02194]
  ccmA (RIN69_15890): cytochrome c biogenesis heme-transporting ATPase CcmA [K02193; EC 7.6.2.5]
  lptF (RIN69_02765): LPS export ABC transporter permease LptF [K07091]
  lptG (RIN69_02770): LPS export ABC transporter permease LptG [K11720]
  lptB (RIN69_02455): LPS export ABC transporter ATP-binding protein [K06861; EC 7.5.2.5]
  ftsX (RIN69_01330): permease-like cell division protein FtsX [K09811]
  ftsE (RIN69_01325): cell division ATP-binding protein FtsE [K09812]
  msbA (RIN69_08285): lipid A ABC transporter ATP-binding protein/permease MsbA [K11085; EC 7.5.2.6]
  RIN69_05680: SmdA family multidrug ABC transporter permease/ATP-binding protein [K18889]
  RIN69_05685: SmdB family multidrug efflux ABC transporter permease/ATP-binding protein [K18890]
  RIN69_15415: type I secretion system permease/ATPase [K12541]
  RIN69_17255: type I secretion system permease/ATPase [K12541]
  RIN69_18670: type I secretion system permease/ATPase [K12541]
  RIN69_19335: type I secretion system permease/ATPase [K12541]
  cydC (RIN69_08185): cysteine/glutathione ABC transporter ATP-binding protein/permease CydC [K16012]
  cydD (RIN69_08190): cysteine/glutathione ABC transporter permease/ATP-binding protein CydD [K16013]
  RIN69_00300: MacB family efflux pump subunit [K05685; EC 7.6.2.-]
  RIN69_16285: MacB family efflux pump subunit [K05685; EC 7.6.2.-]
  RIN69_15375: multidrug ABC transporter permease/ATP-binding protein [K06159]

This pathway is ABC transporters - Winslowiella toletana.
KEGG pathway eto02010
Class: Environmental Information Processing > Membrane transport
